# Protein modification > phosphorylation > CMGC protein kinase superfamily > protein kinase (RCK)

Organism: Davidia involucrata
Source: MapMan bin assignment (PLAZA 5.0)

Genes assigned to this bin (4):
- Dinv28840
- Dinv28019
- Dinv19150
- Dinv22861

Identifier: 18.4.3.7
Parent bin: Protein modification > phosphorylation > CMGC protein kinase superfamily
